Lipoprotein biosynthesis (signal peptide cleavage) in Microbacterium terrae

Class: Protein modification. Proteins placed by automatic annotation (unreviewed entries).

Other members. Genes: lspA (RS81_00027, A0A0M2HGR3)
